Organism: Lotus japonicus. Proteins placed by automatic annotation (unreviewed entries).

Other members. Genes: I3SMD8, I3T5M9

Pathway: L-valine biosynthesis (amino-acid biosynthesis) in Lotus japonicus.
